NADH dehydrogenase in Thermanaeromonas toyohensis ToBE

Genome GCF_900176005.1 (Clostridia); 13 of 15 orthologous groups present.

- NuoB, NADH:ubiquinone oxidoreductase 20 kD subunit (chain B) or related Fe-S oxidoreductase (COG0377; EC 7.1.1.2): B9A14_RS06185 (WP_231968004.1, 165 aa)
- NuoD, NADH:ubiquinone oxidoreductase 49 kD subunit (chain D) (COG0649; EC 7.1.1.2): B9A14_RS06195 (WP_084664814.1, 370 aa)
- NuoK, NADH:ubiquinone oxidoreductase subunit 11 or 4L (chain K) (COG0713; EC 7.1.1.2): B9A14_RS06215 (WP_084664822.1, 102 aa)
- NuoA, NADH:ubiquinone oxidoreductase subunit 3 (chain A) (COG0838; EC 7.1.1.2): B9A14_RS06180 (WP_231967951.1, 112 aa)
- NuoJ, NADH:ubiquinone oxidoreductase subunit 6 (chain J) (COG0839; EC 7.1.1.2): B9A14_RS06210 (WP_084664820.1, 169 aa)
- NuoC, NADH:ubiquinone oxidoreductase 27 kD subunit (chain C) (COG0852; EC 7.1.1.2): B9A14_RS06190 (WP_231967952.1, 173 aa)
- NuoH, NADH:ubiquinone oxidoreductase subunit 1 (chain H) (COG1005; EC 7.1.1.2): B9A14_RS06200 (WP_084664816.1, 338 aa)
- NuoN, NADH:ubiquinone oxidoreductase subunit 2 (chain N) (COG1007; EC 7.1.1.2): B9A14_RS06230 (WP_084664828.1, 476 aa)
- NuoM, NADH:ubiquinone oxidoreductase subunit 4 (chain M) (COG1008; EC 7.1.1.2): B9A14_RS06225 (WP_084664826.1, 509 aa)
- NuoL, Membrane H+-translocase/NADH:ubiquinone oxidoreductase subunit 5 (chain L)/Multisubunit Na+/H+ antiporter, MnhA subunit (COG1009; EC 7.1.1.2): B9A14_RS03580 (WP_084664080.1, 479 aa), B9A14_RS06220 (WP_084664824.1, 627 aa)
- NuoI, Formate hydrogenlyase subunit 6/NADH:ubiquinone oxidoreductase 23 kD subunit (chain I) (COG1143; EC 7.1.1.2): B9A14_RS01280 (WP_084663269.1, 618 aa), B9A14_RS03570 (WP_084664076.1, 184 aa), B9A14_RS06205 (WP_231967953.1, 149 aa), B9A14_RS11910 (WP_084665899.1, 380 aa)
- NuoF, NADH:ubiquinone oxidoreductase, NADH-binding 51 kD subunit (chain F) (COG1894; EC 7.1.1.2): B9A14_RS01280 (WP_084663269.1, 618 aa), B9A14_RS13245 (WP_084666300.1, 1011 aa)
- NuoE, NADH:ubiquinone oxidoreductase 24 kD subunit (chain E) (COG1905; EC 7.1.1.2): B9A14_RS01275 (WP_084663267.1, 160 aa), B9A14_RS13260 (WP_084666306.1, 157 aa)
Not found in this genome: NuoG (COG1034), NDUFA12 (COG3761)
